Complex: Predicted complex NOP8-RPA12-RPA190-RPA34 and others
Organism: Saccharomyces cerevisiae S288C
Complex Portal accession: CPX-27571

Components:
- RPA190 (DNA-directed RNA polymerase I subunit RPA190, UniProt P10964)
- RPA12 (DNA-directed RNA polymerase I subunit RPA12, UniProt P32529)
- RPA34 (DNA-directed RNA polymerase I subunit RPA34, UniProt P47006)
- RPA49 (DNA-directed RNA polymerase I subunit RPA49, UniProt Q01080)
- NOP8 (60S ribosome subunit biogenesis protein NOP8, UniProt Q08287)

Evidence: machine learning method evidence used in automatic assertion (ECO:0008004)